Organism: Lotus japonicus
Source: MapMan bin assignment (MapMan store resource 543)

Genes assigned to this bin (6):
lotjagi4g1v0106100, lotjagi5g1v0161800, lotjagi2g1v0400200, lotjagi4g1v0072700, lotjagi4g1v0121300, lotjagi1g1v0586500_lc

MapMan bin: Cell division > cell cycle organisation > cell cycle control > CYCLIN-dependent protein kinase inhibitor activities > inhibitor (KRP/ICK)
Identifier: 13.2.1.3.1
Parent bin: Cell division > cell cycle organisation > cell cycle control > CYCLIN-dependent protein kinase inhibitor activities
